Retinol metabolism in Ciona intestinalis
Subsystem of Path2Models BMID000000140496, a genome-scale metabolic model of Ciona intestinalis. It holds 11 reactions and 12 genes.
The model assigns no subsystems; reactions are grouped by the KEGG pathway of their KEGG reaction, so a group may be only a fragment of its pathway. Arrows are two-way because the pipeline did not curate directions.

- H(+) + NADH(2-) + retinal ⇌ all-trans-retinol + NAD(+) in the intracellular. retinol:NAD+ oxidoreductase (EC 1.1.1.1, 1.1.1.105), encoded by LOC100187292 or adh3 or LOC100182243 or LOC100187043 or LOC100185899.
- AH2 + all-trans-retinol ⇌ all-trans-13,14-dihydroretinol + an oxidized electron acceptor in the intracellular. all-trans-13,14-dihydroretinol:acceptor 13,14-oxidoreductas (EC 1.3.99.23), encoded by LOC100179991.
- all-trans-retinol + acyl-CoA ⇌ CoA + retinyl ester in the intracellular. Acyl-CoA:retinol O-acyltransferase (EC 2.3.1.76), encoded by LOC100177672.
- all-trans-retinol + palmitoyl-CoA ⇌ CoA + all-trans-retinyl palmitate in the intracellular. Palmitoyl-CoA:retinol O-acyltransferase (EC 2.3.1.76), encoded by LOC100177672.
- H(+) + retinal + NADPH ⇌ all-trans-retinol + NADP(+) in the intracellular. retinol: NADP+ oxidoreductase (EC 1.1.1.-, 1.1.1.105, 1.1.1.300), encoded by LOC100182243 or LOC100187043 or LOC100187292 or adh3.
- H2O + NADP(+) + all-trans-4-Hydroxyretinoic acid ⇌ H(+) + dioxygen + retinoate + NADPH in the intracellular. R08392 (EC 1.14.14.1), encoded by LOC100187485 or LOC108949285 or LOC100182809 or LOC100179600.
- 2 retinal ⇌ dioxygen + all-trans-beta-carotene in the intracellular. beta-Carotene:oxygen 15,15'-oxidoreductase (bond-cleaving) (EC 1.13.11.63, 1.14.99.36), encoded by bco.
- H2O + NADP(+) + all-trans-18-Hydroxyretinoic acid ⇌ H(+) + dioxygen + retinoate + NADPH in the intracellular. R08390 (EC 1.14.14.1), encoded by LOC100187485 or LOC108949285 or LOC100182809 or LOC100179600.
- H2O + NADP(+) + all-trans-5,6-Epoxyretinoic acid ⇌ H(+) + dioxygen + retinoate + NADPH in the intracellular. R08391 (EC 1.14.14.1), encoded by LOC108949285 or LOC100182809 or LOC100179600.
- H(+) + 9-cis-retinal + NADPH ⇌ 9-cis-retinol + NADP(+) in the intracellular. R08383 (EC 1.1.1.-, 1.1.1.105, 1.1.1.300, 1.1.1.315), encoded by LOC100182243 or LOC100187043.
- 11-cis-retinol + palmitoyl-CoA ⇌ CoA + 11-cis-retinyl palmitate in the intracellular. Palmitoyl-CoA:retinol O-acyltransferase (EC 2.3.1.76), encoded by LOC100177672.